A KEGG organism pathway
Organism: Acidilutibacter cellobiosedens (Prokaryotes > Bacteria > other Bacillota > Acidilutibacter)
Projected from a reference pathway through KEGG orthologs, so not all of it need apply to this organism.

[Reaction sequence 1 (genes listed for only part of it)]
1) UDP-N-acetyl-alpha-D-glucosamine => UDP-N-acetyl-2-amino-2-deoxy-D-glucuronate. UDP-N-acetyl-alpha-D-glucosamine + 2 NAD+ + H2O <=> UDP-N-acetyl-2-amino-2-deoxy-D-glucuronate + 2 NADH + 2 H+ (R00421, EC 1.1.1.136). Catalysed by UDP-N-acetyl-D-glucosamine dehydrogenase: EQM13_10620.
2) UDP-N-acetyl-2-amino-2-deoxy-D-glucuronate => UDP-2-acetamido-2-deoxy-alpha-D-ribo-hex-3-uluronate. UDP-N-acetyl-2-amino-2-deoxy-D-glucuronate + NAD+ <=> UDP-2-acetamido-2-deoxy-alpha-D-ribo-hex-3-uluronate + NADH + H+ (R10140, EC 1.1.1.335). Catalysed by UDP-N-acetyl-2-amino-2-deoxyglucuronate dehydrogenase: EQM13_10605.
3) UDP-2-acetamido-2-deoxy-alpha-D-ribo-hex-3-uluronate => UDP-2-acetamido-3-amino-2,3-dideoxy-alpha-D-glucuronate. Reaction R10141. No gene is listed for this step.
4) UDP-2-acetamido-3-amino-2,3-dideoxy-alpha-D-glucuronate => UDP-2,3-diacetamido-2,3-dideoxy-alpha-D-glucuronate. Acetyl-CoA + UDP-2-acetamido-3-amino-2,3-dideoxy-alpha-D-glucuronate <=> CoA + UDP-2,3-diacetamido-2,3-dideoxy-alpha-D-glucuronate (R10100, EC 2.3.1.201). Catalysed by UDP-2-acetamido-3-amino-2,3-dideoxy-glucuronate N-acetyltransferase: EQM13_10625.
5) UDP-2,3-diacetamido-2,3-dideoxy-alpha-D-glucuronate => UDP-2,3-diacetamido-2,3-dideoxy-alpha-D-mannuronate. Reaction R09600. No gene is listed for this step.

[Further reactions]
UDP-glucose => UDP-glucuronate. UDP-glucose + H2O + 2 NAD+ <=> UDP-glucuronate + 2 NADH + 2 H+ (R00286, EC 1.1.1.22). Catalysed by UDPglucose 6-dehydrogenase: EQM13_09980.
dTDP-4-dehydro-beta-L-rhamnose => dTDP-L-rhamnose. dTDP-L-rhamnose + NADP+ <=> dTDP-4-dehydro-beta-L-rhamnose + NADPH + H+ (R02777, EC 1.1.1.133). Catalysed by dTDP-4-dehydrorhamnose reductase: rfbD (EQM13_02355).
GDP-4-dehydro-6-deoxy-D-mannose => GDP-4-amino-4,6-dideoxy-alpha-D-mannose. GDP-4-amino-4,6-dideoxy-alpha-D-mannose + 2-Oxoglutarate <=> GDP-4-dehydro-6-deoxy-D-mannose + L-Glutamate (R10460, EC 2.6.1.102). Catalysed by perosamine synthetase: EQM13_10640.
UDP-N-acetyl-alpha-D-glucosamine <=> UDP-N-acetyl-D-mannosamine (R00420, EC 5.1.3.14). Catalysed by UDP-N-acetylglucosamine 2-epimerase (non-hydrolysing): EQM13_03230.
D-Glucose 1-phosphate <=> UDP-glucose. UTP + D-Glucose 1-phosphate <=> Diphosphate + UDP-glucose (R00289, EC 2.7.7.9). Catalysed by UTP--glucose-1-phosphate uridylyltransferase: galU (EQM13_10670).
N-Acetyl-alpha-D-glucosamine 1-phosphate => UDP-N-acetyl-alpha-D-glucosamine. UTP + N-Acetyl-alpha-D-glucosamine 1-phosphate <=> Diphosphate + UDP-N-acetyl-alpha-D-glucosamine (R00416, EC 2.7.7.23). Catalysed by bifunctional UDP-N-acetylglucosamine pyrophosphorylase / glucosamine-1-phosphate N-acetyltransferase: glmU (EQM13_14960).

[Other genes on the map]
EQM13_13435: hypothetical protein [K01809; EC 5.3.1.8]
manA (EQM13_03360): mannose-6-phosphate isomerase, class I [K01809; EC 5.3.1.8]
EQM13_13440: hypothetical protein [K01809; EC 5.3.1.8]

The pathway described above: O-Antigen nucleotide sugar biosynthesis - Acidilutibacter cellobiosedens
KEGG pathway spoa00541
Class: Metabolism > Glycan biosynthesis and metabolism

[Modules complete in this genome]
CMP-Leg5Ac7Ac biosynthesis, UDP-BacNAc4NAc => CMP-Leg5Ac7Ac (M01011)
